MapMan bin: Vesicle trafficking > post-Golgi trafficking > clathrin coated vesicle (CCV) machinery > AP-1 trans-Golgi network cargo adaptor complex
Species: Zostera marina
Database: MapMan bin assignment (PLAZA 5.0)
Identifier: 22.3.1.2
Parent bin: Vesicle trafficking > post-Golgi trafficking > clathrin coated vesicle (CCV) machinery
Child terms with annotated genes: Vesicle trafficking > post-Golgi trafficking > clathrin coated vesicle (CCV) machinery > AP-1 trans-Golgi network cargo adaptor complex > large subunit gamma (AP1G) (1); Vesicle trafficking > post-Golgi trafficking > clathrin coated vesicle (CCV) machinery > AP-1 trans-Golgi network cargo adaptor complex > large subunit beta (AP1/2B) (1); Vesicle trafficking > post-Golgi trafficking > clathrin coated vesicle (CCV) machinery > AP-1 trans-Golgi network cargo adaptor complex > medium subunit mu (AP1M) (3); Vesicle trafficking > post-Golgi trafficking > clathrin coated vesicle (CCV) machinery > AP-1 trans-Golgi network cargo adaptor complex > small subunit sigma (AP1S) (2)

Vesicle trafficking > post-Golgi trafficking > clathrin coated vesicle (CCV) machinery > AP-1 trans-Golgi network cargo adaptor complex > large subunit gamma (AP1G) (1):
Zosma01g28540

Vesicle trafficking > post-Golgi trafficking > clathrin coated vesicle (CCV) machinery > AP-1 trans-Golgi network cargo adaptor complex > large subunit beta (AP1/2B) (1):
Zosma05g18490

Vesicle trafficking > post-Golgi trafficking > clathrin coated vesicle (CCV) machinery > AP-1 trans-Golgi network cargo adaptor complex > medium subunit mu (AP1M) (3):
- Zosma01g31770
- Zosma03g00650
- Zosma04g21740

Vesicle trafficking > post-Golgi trafficking > clathrin coated vesicle (CCV) machinery > AP-1 trans-Golgi network cargo adaptor complex > small subunit sigma (AP1S) (2):
Zosma01g04450 Zosma05g22490
